Pyruvate fermentation to lactate in Lactobacillus kimbladii

Class: Fermentation. Proteins placed by automatic annotation (unreviewed entries).

Sub-pathway: (S)-lactate from pyruvate
Step 1 of 1: L-lactate dehydrogenase (EC 1.1.1.27). Genes: ldh (JF75_10570, A0A0F4LLG0)
  (S)-lactate + NAD(+) = pyruvate + NADH + H(+) [RHEA:23444]
